Siroheme biosynthesis in Deinococcus xianganensis

Class: Porphyrin-containing compound metabolism. Proteins placed by automatic annotation (unreviewed entries).

Sub-pathway: sirohydrochlorin from precorrin-2
Step 1 of 1: precorrin-2 dehydrogenase (EC 1.3.1.76). Genes: GLX28_09930 (A0A6I4YLN6)
  precorrin-2 + NAD(+) = sirohydrochlorin + NADH + 2 H(+) [RHEA:15613]
